Organism: Triticum dicoccoides
Source: MapMan bin assignment (PLAZA 5.0)

Genes assigned to this bin (2):
- LOC119337356 (hydroxyproline O-galactosyltransferase HPGT1-like)
- LOC119339696 (hydroxyproline O-galactosyltransferase HPGT3-like)

MapMan bin: Protein modification > glycosylation > O-linked glycosylation > hydroxyproline O-linked glycosylation > hydroxyproline-O-galactosyltransferase (HPGT)
Identifier: 18.1.2.1.2
Parent bin: Protein modification > glycosylation > O-linked glycosylation > hydroxyproline O-linked glycosylation
